MapMan bin: Photosynthesis > photophosphorylation > cytochrome b6/f complex > assembly > assembly factor (HCF222)
Species: Saccharum spontaneum
Database: MapMan bin assignment (PLAZA 5.0)
Identifier: 1.1.2.9.4
Parent bin: Photosynthesis > photophosphorylation > cytochrome b6/f complex > assembly

Genes assigned to this bin (2):
- Sspon.07G0001760-1A
- Sspon.07G0001760-2B
